Organism: Populus alba x Populus glandulosa

Receptors in cell-cell communication lists:
- Pag.A06G000420.1.v3.1: listed by PlantPhoneDB; from orthologs
- Pag.A06G001164.1.v3.1: listed by PlantPhoneDB; from orthologs
- Pag.A08G000562.1.v3.1: listed by PlantPhoneDB; from orthologs
- Pag.A09G000605.1.v3.1: listed by PlantPhoneDB; from orthologs
- Pag.A11G000792.1.v3.1: listed by PlantPhoneDB; from orthologs
- Pag.A14G001726.1.v3.1: listed by PlantPhoneDB; from orthologs
- Pag.A14G001746.1.v3.1: listed by PlantPhoneDB; from orthologs
- Pag.B06G000315.1.v3.1: listed by PlantPhoneDB; from orthologs
- Pag.B06G001057.1.v3.1: listed by PlantPhoneDB; from orthologs
- Pag.B08G000455.1.v3.1: listed by PlantPhoneDB; from orthologs
- Pag.B09G000598.1.v3.1: listed by PlantPhoneDB; from orthologs
- Pag.B14G001653.1.v3.1: listed by PlantPhoneDB; from orthologs

Ligand: Pag.B05G002383.1.v3.1